Flagellar assembly - Aeromonas veronii B565
KEGG pathway avr02040
Organism: Aeromonas veronii B565 (Prokaryotes > Bacteria > other Gammaproteobacteria > Aeromonas)
The steps and any description are KEGG's general ones. This genome's genes are matched to them by orthology.
Class: Cellular Processes > Cell motility

Genes:
* B565_1098: Flagellar hook-basal body protein [K02408]
* B565_1099: Flagellar M-ring protein FliF [K02409]
* B565_1100: Flagellar motor switch protein FliG [K02410]
* B565_1101: Flagellar assembly protein FliH [K02411]
* B565_1102: Flagellar protein export ATPase FliI [K02412; EC 7.4.2.8]
* B565_1103: Flagellar protein FliJ [K02413]
* B565_1104: Hypothetical polar flagellar hook-length control protein FliK [K02414]
* B565_1105: Flagellar basal body-associated protein FliL [K02415]
* B565_3887: Flagellar basal body-associated protein FliL [K02415]
* B565_1106: Flagellar motor switch protein FliM [K02416]
* B565_1107: Flagellar motor switch phosphatase FliY [K02417]
* B565_1108: Flagellar biosynthesis protein, FliO [K02418]
* B565_1109: Flagellar biosynthetic protein FliP [K02419]
* B565_1110: Flagellar biosynthetic protein FliQ [K02420]
* B565_1111: Flagellar biosynthetic protein fliR [K02421]
* B565_1113: Flagellar biosynthesis protein FlhA [K02400]
* B565_1112: Flagellar biosynthetic protein FlhB [K02401]
* B565_2609: Flagellar basal body P-ring biosynthesis protein FlgA [K02386]
* B565_2606: Flagellar basal-body rod protein FlgB [K02387]
* B565_2605: Flagellar basal-body rod protein FlgC [K02388]
* B565_2604: Flagellar hook capping protein [K02389]
* B565_2603: Flagellar hook protein FlgE [K02390]
* B565_2602: Flagellar basal-body rod protein FlgF [K02391]
* B565_2601: Flagellar basal body rod protein FlgG [K02392]
* B565_2600: Flagellar L-ring protein [K02393]
* B565_2599: Flagellar P-ring protein FlgI [K02394]
* B565_2598: Peptidoglycan hydrolase FlgJ [K02395]
* B565_2597: Flagellar hook-associated protein FlgK [K02396]
* B565_2596: Flagellar hook-associated protein 3 [K02397]
* B565_3122: hypothetical protein [K24344]
* B565_3121: hypothetical protein [K09860]
* B565_3496: Sodium-type flagellar motor component [K21217]
* B565_2547: Sodium-type flagellar protein MotY [K21218]
* B565_1452: Flagellin-like protein [K02406]
* B565_1453: Flagellin-like protein [K02406]
* B565_1454: Flagellin-like protein [K02406]
* B565_1455: Flagellar hook-associated protein 2 [K02407]
* B565_1456: Flagellar protein FliS [K02422]
* B565_1121: MotA/TolQ/ExbB proton channel [K02556]
* B565_2338: Flagellar motor component MotA [K02556]
* B565_3201: Chemotaxis protein PomA [K02556]
* B565_1122: OmpA family protein [K02557]
* B565_2339: Chemotaxis protein MotB [K02557]
* B565_3200: Sodium-driven polar flagellar protein [K02557]
* B565_2610: Anti-sigma-D factor [K02398]
* B565_2611: Flagellar biosynthetic protein FlgN [K02399]
* B565_3400: RNA polymerase sigma factor [K03086]
* B565_2590: FleQ protein [K10941]
* B565_0305: RNA polymerase sigma-54 factor [K03092]
* B565_2588: Two component, sigma54 specific, transcriptional regulator, Fis family [K10943]
* B565_1116: RNA polymerase sigma factor [K02405]
